Valine, leucine and isoleucine degradation in Flavobacterium frigidarium
Subsystem of Flavobacterium_frigidarium_S12_bc09_testmultiplegenomes (TheMEMOLab/SalmonMicrobialGenomeAtlas_SMGA), a genome-scale metabolic model of Flavobacterium frigidarium. It holds 19 reactions and 15 genes.
The model file names no subsystems; reactions are grouped by the subsystem or pathway that their identifiers have in BiGG, VMH, KEGG or MetaCyc, so a group may be only a fragment of its pathway.

- Succinyl-CoA => mmcoa_R in the cytosol. Methylmalonyl CoA CoA carbonylmutase (EC 5.4.99.2), encoded by (Flavobacterium_frigidarium_S12_bc09__testmultiplegenomes.RAST.CDS.664 or Flavobacterium_frigidarium_S12_bc09__testmultiplegenomes.RAST.CDS.665) or Flavobacterium_frigidarium_S12_bc09__testmultiplegenomes.RAST.CDS.2384 or Flavobacterium_frigidarium_S12_bc09__testmultiplegenomes.RAST.CDS.663.
- mmcoa_R <=> mmcoa_S in the cytosol. Methylmalonyl CoA epimerase (EC 5.1.99.1), encoded by Flavobacterium_frigidarium_S12_bc09__testmultiplegenomes.RAST.CDS.145.
- Acetyl-CoA + Propanoyl-CoA <=> Coenzyme A + 2-Methyl-3-acetoacetyl-CoA in the cytosol. acetyl CoA propanoyl CoA 2 C acetyltransferase (EC 2.3.1.16, 2.3.1.9), encoded by Flavobacterium_frigidarium_S12_bc09__testmultiplegenomes.RAST.CDS.2267.
- Nicotinamide adenine dinucleotide + (S)-3-Hydroxy-2-methylbutyryl-CoA <=> H+ + Nicotinamide adenine dinucleotide - reduced + 2-Methyl-3-acetoacetyl-CoA in the cytosol. 2S 3S 3 hydroxy 2 methylbutanoyl CoA NAD plus oxidoreductase (EC 1.1.1.178, 1.1.1.35), encoded by Flavobacterium_frigidarium_S12_bc09__testmultiplegenomes.RAST.CDS.1177.
- H2O + Nicotinamide adenine dinucleotide + L-Leucine <=> H+ + Ammonium + Nicotinamide adenine dinucleotide - reduced + 4-Methyl-2-oxopentanoate in the cytosol. L leucine NAD plus oxidoreductase deaminating (EC 1.4.1.9), encoded by Flavobacterium_frigidarium_S12_bc09__testmultiplegenomes.RAST.CDS.783.
- 2-Oxoglutarate + L-Leucine <=> L-Glutamate + 4-Methyl-2-oxopentanoate in the cytosol. L Leucine 2 oxoglutarate aminotransferase (EC 2.6.1.42, 2.6.1.6, 2.6.1.67), encoded by Flavobacterium_frigidarium_S12_bc09__testmultiplegenomes.RAST.CDS.2281.
- H+ + Thiamine diphosphate + 4-Methyl-2-oxopentanoate => CO2 + 3-Methyl-1-hydroxybutyl-TPP in the cytosol. R07601 (EC 1.2.4.4), encoded by Flavobacterium_frigidarium_S12_bc09__testmultiplegenomes.RAST.CDS.1346 and Flavobacterium_frigidarium_S12_bc09__testmultiplegenomes.RAST.CDS.1346.
- 2-Oxoglutarate + L-Valine <=> L-Glutamate + 3-Methyl-2-oxobutanoate in the cytosol. L Valine 2 oxoglutarate aminotransferase (EC 2.6.1.42, 2.6.1.6), encoded by Flavobacterium_frigidarium_S12_bc09__testmultiplegenomes.RAST.CDS.2281.
- H2O + Nicotinamide adenine dinucleotide + L-Valine <=> H+ + Ammonium + Nicotinamide adenine dinucleotide - reduced + 3-Methyl-2-oxobutanoate in the cytosol. L Valine NAD plus oxidoreductasedeaminating (EC 1.4.1.-, 1.4.1.23, 1.4.1.9), encoded by Flavobacterium_frigidarium_S12_bc09__testmultiplegenomes.RAST.CDS.783.
- H+ + Thiamine diphosphate + 3-Methyl-2-oxobutanoate => CO2 + 2m1hptpp in the cytosol. R07599 (EC 1.2.4.4), encoded by Flavobacterium_frigidarium_S12_bc09__testmultiplegenomes.RAST.CDS.1346 and Flavobacterium_frigidarium_S12_bc09__testmultiplegenomes.RAST.CDS.1346.
- Lipoamide + 2m1hptpp <=> Thiamine diphosphate + S-(2-Methylpropanoyl)-dihydrolipoamide in the cytosol. R07600 (EC 1.2.4.4), encoded by Flavobacterium_frigidarium_S12_bc09__testmultiplegenomes.RAST.CDS.1346 and Flavobacterium_frigidarium_S12_bc09__testmultiplegenomes.RAST.CDS.1346.
- Dihydrolipoamide + Isobutyryl-CoA <=> Coenzyme A + S-(2-Methylpropanoyl)-dihydrolipoamide in the cytosol. 2 methylpropanoyl CoA enzyme N6 dihydrolipoyllysine S 2 methylpropanoyltransferase (EC 2.3.1.168), encoded by Flavobacterium_frigidarium_S12_bc09__testmultiplegenomes.RAST.CDS.830.
- H+ + Thiamine diphosphate + (S)-3-Methyl-2-oxopentanoate => CO2 + 2m1hbtpp in the cytosol. R07603 (EC 1.2.4.4), encoded by Flavobacterium_frigidarium_S12_bc09__testmultiplegenomes.RAST.CDS.1346 and Flavobacterium_frigidarium_S12_bc09__testmultiplegenomes.RAST.CDS.1346.
- 2-Oxoglutarate + L-Isoleucine <=> L-Glutamate + (S)-3-Methyl-2-oxopentanoate in the cytosol. L Isoleucine 2 oxoglutarate aminotransferase (EC 2.6.1.42), encoded by Flavobacterium_frigidarium_S12_bc09__testmultiplegenomes.RAST.CDS.2281.
- ATP + Bicarbonate + Propanoyl-CoA => H+ + ADP + Phosphate + mmcoa_S in the cytosol. Propanoyl CoA carbon dioxide ligase ADP forming (EC 6.4.1.3), encoded by Flavobacterium_frigidarium_S12_bc09__testmultiplegenomes.RAST.CDS.2334.
- Hydroxymethylglutaryl CoA <=> H2O + 3-Methylglutaconyl-CoA in the cytosol. S 3 Hydroxy 3 methylglutaryl CoA hydro lyase trans 3 methylglutaconyl CoA forming (EC 4.2.1.18), encoded by Flavobacterium_frigidarium_S12_bc09__testmultiplegenomes.RAST.CDS.198.
- ATP + Bicarbonate + 3-Methylbut-2-enoyl-CoA => H+ + ADP + Phosphate + 3-Methylglutaconyl-CoA in the cytosol. 3 Methylcrotonoyl CoA carbon dioxide ligase ADP forming (EC 6.4.1.4), encoded by Flavobacterium_frigidarium_S12_bc09__testmultiplegenomes.RAST.CDS.1027.
- (S)-3-Hydroxy-2-methylbutyryl-CoA <=> H2O + Trans-2-Methylbut-2-enoyl-CoA in the cytosol. 2S 3S 3 Hydroxy 2 methylbutanoyl CoA hydro liase (EC 4.2.1.17), encoded by Flavobacterium_frigidarium_S12_bc09__testmultiplegenomes.RAST.CDS.3203.
- H2O + 2-Methylprop-2-enoyl-CoA <=> (S)-3-Hydroxyisobutyryl-CoA in the cytosol. S 3 Hydroxyisobutyryl CoA hydro lyase (EC 4.2.1.17), encoded by Flavobacterium_frigidarium_S12_bc09__testmultiplegenomes.RAST.CDS.3203.

Genes: Flavobacterium_frigidarium_S12_bc09__testmultiplegenomes.RAST.CDS.664, Flavobacterium_frigidarium_S12_bc09__testmultiplegenomes.RAST.CDS.665, Flavobacterium_frigidarium_S12_bc09__testmultiplegenomes.RAST.CDS.2384, Flavobacterium_frigidarium_S12_bc09__testmultiplegenomes.RAST.CDS.663, Flavobacterium_frigidarium_S12_bc09__testmultiplegenomes.RAST.CDS.2267, Flavobacterium_frigidarium_S12_bc09__testmultiplegenomes.RAST.CDS.783, Flavobacterium_frigidarium_S12_bc09__testmultiplegenomes.RAST.CDS.2281, Flavobacterium_frigidarium_S12_bc09__testmultiplegenomes.RAST.CDS.2334, Flavobacterium_frigidarium_S12_bc09__testmultiplegenomes.RAST.CDS.198, Flavobacterium_frigidarium_S12_bc09__testmultiplegenomes.RAST.CDS.830, Flavobacterium_frigidarium_S12_bc09__testmultiplegenomes.RAST.CDS.145, Flavobacterium_frigidarium_S12_bc09__testmultiplegenomes.RAST.CDS.1027, Flavobacterium_frigidarium_S12_bc09__testmultiplegenomes.RAST.CDS.1177, Flavobacterium_frigidarium_S12_bc09__testmultiplegenomes.RAST.CDS.3203, Flavobacterium_frigidarium_S12_bc09__testmultiplegenomes.RAST.CDS.1346